MapMan bin: RNA processing > RNA surveillance > mRNA deadenylation-dependent decay > mRNA decapping complex > regulatory component DCP1
Species: Lotus japonicus
Database: MapMan bin assignment (PLAZA 5.0)
Identifier: 16.4.2.2.1
Parent bin: RNA processing > RNA surveillance > mRNA deadenylation-dependent decay > mRNA decapping complex

Genes assigned to this bin (2):
- Lj1g0004636
- Lj3g0016489
